Organism: Bos taurus

Inferred computationally, by protein orthology, from the curated human pathway; names of forms and residue numbers follow that pathway's proteins.

Steps, following the curated links (steps without a link are placed after those that make their inputs):

Step 1: cAMP binds PKA tetramer
Inputs: PKA tetramer + 4 cAMP
Outputs: PKA tetramer:4xcAMP
Location: cytosol
Where:
  PKA tetramer = complex of 2 PRKACA, 2 PKA regulatory subunit
  PKA regulatory subunit = any of PRKAR1A, PRKAR1B, PRKAR2A, PRKAR2B
  cAMP = 3',5'-cyclic AMP(1-)
  PKA tetramer:4xcAMP = complex of PKA tetramer, 4 cAMP
PMID: 16407073
Follows, from another pathway: Adenylate cyclase produces cAMP
Followed by: step 2

Step 2: cAMP induces dissociation of inactive PKA tetramers
Inputs: PKA tetramer:4xcAMP
Outputs: 2 PRKACA + cAMP:PKA regulatory subunit
Location: cytosol
Catalysed by: PKA tetramer:4xcAMP, cAMP binding (active unit: PKA regulatory subunit)
Where:
  cAMP:PKA regulatory subunit = complex of 4 cAMP, 2 PKA regulatory subunit
PMID: 16407073
Leads on, in another pathway, to: PKA phosphorylates NOS3 (eNOS) on serine-633; Phosphorylation of Aquaporin-2 by Protein Kinase A (PKA)

Step 3: p-SHC1 binds integrin alpha5beta1:fibronectin
Inputs: Integrin alpha5beta1:Fibronectin matrix [plasma membrane] + phospho-SHC1(1-473) {O4'-phospho-L-tyrosine at 317} [cytosol]
Outputs: integrin alpha5beta1:Fibronectin matrix:pY-SHC1 [plasma membrane]
Where:
  Integrin alpha5beta1:Fibronectin matrix = complex of Fibronectin matrix, Integrin alpha5beta1
  Integrin alpha5beta1 = complex of ITGA5(42-894), ITGB1
  integrin alpha5beta1:Fibronectin matrix:pY-SHC1 = complex of Integrin alpha5beta1:Fibronectin matrix, phospho-SHC1(1-473) {O4'-phospho-L-tyrosine at 317}
PMID: 8598224, 21844907, 10714768, 19342448

Genes (8): ITGA5, ITGB1, PRKACA, PRKAR1A, PRKAR1B, PRKAR2A, PRKAR2B, SHC1

Name of the pathway: GPER1 signaling
Reactome R-BTA-9634597

Part of: G alpha (s) signalling events

PMID: 21844907, 11773440, 26190834, 28595943, 22495674